Benzoate degradation - Urbifossiella limnaea
KEGG pathway uli00362
Organism: Urbifossiella limnaea (Prokaryotes > Bacteria > Planctomycetota > Urbifossiella)
Derived from the reference map by orthology, which does not show that the pathway is active here.
Only part of this genome's gene assignments is listed here.
Class: Metabolism > Xenobiotics biodegradation and metabolism

[Reactions]
2-Oxo-2,3-dihydrofuran-5-acetate => 3-Oxoadipate. 2-Oxo-2,3-dihydrofuran-5-acetate + H2O <=> 3-Oxoadipate (R02991, EC 3.1.1.24). Catalysed by 3-oxoadipate enol-lactonase: catD_2 (ETAA1_61340).
Cyclohexane-1-carboxylate => trans-4-Hydroxycyclohexanecarboxylate. Cyclohexane-1-carboxylate + 2 Reduced ferredoxin + Oxygen + 2 H+ <=> trans-4-Hydroxycyclohexanecarboxylate + 2 Oxidized ferredoxin + H2O (R13327, EC 1.14.15.40). Catalysed by ferredoxin, 2Fe-2S: fdx (ETAA1_62900).
3,4-Dihydroxybenzoate => 3-Carboxy-cis,cis-muconate. 3,4-Dihydroxybenzoate + Oxygen <=> 3-Carboxy-cis,cis-muconate (R01631, EC 1.13.11.3). Catalysed by protocatechuate 3,4-dioxygenase, beta subunit: pcaH (ETAA1_00490).
3-Hydroxypimeloyl-CoA => 3-Oxopimeloyl-CoA. 3-Hydroxypimeloyl-CoA + NAD+ <=> 3-Oxopimeloyl-CoA + NADH + H+ (R05305, EC 1.1.1.35). Catalysed by 3-hydroxyacyl-CoA dehydrogenase / enoyl-CoA hydratase / 3-hydroxybutyryl-CoA epimerase: fadJ_1 (ETAA1_11550).
Crotonoyl-CoA => (S)-3-Hydroxybutanoyl-CoA. (S)-3-Hydroxybutanoyl-CoA <=> Crotonoyl-CoA + H2O (R03026, EC 4.2.1.17). Catalysed by 3-hydroxyacyl-CoA dehydrogenase / enoyl-CoA hydratase / 3-hydroxybutyryl-CoA epimerase: fadJ_1.
Acetoacetyl-CoA => Acetyl-CoA. 2 Acetyl-CoA <=> CoA + Acetoacetyl-CoA (R00238, EC 2.3.1.9). Catalysed by acetyl-CoA C-acetyltransferase: thlA (ETAA1_44570).
